Organism: Lotus japonicus
Source: MapMan bin assignment (PLAZA 5.0)

Scaffold component GANP/SAC3 (3):
LjContig00430g0021063, Lj5g0022773, Lj6g0008158

Component PCID2/Thp1 (1):
Lj4g0008156

Centrin component (1):
Lj2g0006728

Component DSS1/Sem1 (2):
Lj6g0023924, Lj1g0007079

MapMan bin: RNA processing > messenger ribonucleoparticle (mRNP) export > TREX-2 mRNP trafficking complex
Identifier: 16.10.2
Parent bin: RNA processing > messenger ribonucleoparticle (mRNP) export
Child terms with annotated genes: RNA processing > messenger ribonucleoparticle (mRNP) export > TREX-2 mRNP trafficking complex > scaffold component GANP/SAC3 (3); RNA processing > messenger ribonucleoparticle (mRNP) export > TREX-2 mRNP trafficking complex > component PCID2/Thp1 (1); RNA processing > messenger ribonucleoparticle (mRNP) export > TREX-2 mRNP trafficking complex > centrin component CEN1/2 (1); RNA processing > messenger ribonucleoparticle (mRNP) export > TREX-2 mRNP trafficking complex > component DSS1/Sem1 (2)
